Murein Biosynthesis in Lactobacillus perolens DSM 12744
Subsystem of EMBL GEMs Lactobacillus perolens DSM 12744, a genome-scale metabolic model of Lactobacillus perolens DSM 12744. It holds 3 reactions and 3 genes.
The model file names no subsystems; reactions are grouped by the subsystem or pathway that their identifiers have in BiGG, VMH, KEGG or MetaCyc, so a group may be only a fragment of its pathway.

1. Murein polymerizing transglycosylase
   2 Undecaprenyl-diphospho-N-acetylmuramoyl-(N-acetylglucosamine)-L-ala-D-glu-meso-2,6-diaminopimeloyl-D-ala-D-ala [cytosol] -> 2 H+ [cytosol] + 2 Undecaprenyl diphosphate [cytosol] + Two linked disacharide pentapeptide murein units (uncrosslinked, middle of chain) [periplasm]
   Genes: WP_057818225.1 or WP_083487491.1

2. Murein D,D-carboxypeptidase (murein5p5p) (periplasm), EC 3.4.16.4
   H2O + Two linked disacharide pentapeptide murein units (uncrosslinked, middle of chain) -> D-Alanine + Two linked disacharide pentapeptide and tetrapeptide murein units (uncrosslinked, middle of chain)  (periplasm)
   Genes: WP_057818991.1

3. Murein D,D-carboxypeptidase (murein5p4p) (periplasm), EC 3.4.16.4
   H2O + Two linked disacharide pentapeptide and tetrapeptide murein units (uncrosslinked, middle of chain) -> D-Alanine + Two linked disacharide tetrapeptide murein units (uncrosslinked, middle of chain)  (periplasm)
   Genes: WP_057818991.1